L-phenylalanine biosynthesis in Janibacter indicus

Class: Amino-acid biosynthesis. Proteins placed by automatic annotation (unreviewed entries).

Sub-pathway: phenylpyruvate from prephenate
Step 1 of 1: prephenate dehydratase (EC 4.2.1.51). Genes: pheA (ASJ30_00370, A0A1L3MCV3)
  prephenate + H(+) = 3-phenylpyruvate + CO2 + H2O [RHEA:21648]
